A KEGG organism pathway
Organism: Natrinema thermotolerans (Prokaryotes > Archaea > Methanobacteriota > Natrinema)
Projected from a reference pathway through KEGG orthologs, so not all of it need apply to this organism.

Reactions
* D-Ribose 5-phosphate + D-Glyceraldehyde 3-phosphate + L-Glutamine => Pyridoxal phosphate. D-Ribose 5-phosphate + D-Glyceraldehyde 3-phosphate + L-Glutamine <=> Pyridoxal phosphate + L-Glutamate + 3 H2O + Orthophosphate (R10089, EC 4.3.3.6). Catalysed by pyridoxal 5'-phosphate synthase pdxS subunit: DVR14_12205; pyridoxal 5'-phosphate synthase pdxT subunit: DVR14_10735.
* O-Phospho-4-hydroxy-L-threonine => 4-Hydroxy-L-threonine. O-Phospho-4-hydroxy-L-threonine + H2O <=> 4-Hydroxy-L-threonine + Orthophosphate (R05086, EC 4.2.3.1). Catalysed by threonine synthase: DVR14_08470, DVR14_13120, DVR14_14025.
* Pyridoxine <=> Pyridoxal. Pyridoxine + NADP+ <=> Pyridoxal + NADPH + H+ (R01708, EC 1.1.1.65). Catalysed by pyridoxine 4-dehydrogenase: DVR14_07140.

Name of this pathway: Vitamin B6 metabolism - Natrinema thermotolerans
KEGG pathway hjt00750
Class: Metabolism > Metabolism of cofactors and vitamins

Modules complete in this genome
* Pyridoxal phosphate biosynthesis, R5P + glyceraldehyde-3P + glutamine => pyridoxal-P (M00916)
